L-histidine biosynthesis in Bifidobacterium samirii

Class: Amino-acid biosynthesis. Proteins placed by automatic annotation (unreviewed entries).

Sub-pathway: L-histidine from 5-phospho-alpha-D-ribose 1-diphosphate
Step 1 of 9: ATP phosphoribosyltransferase (EC 2.4.2.17). Genes: hisG (D2E24_1224, A0A430FTJ7)
  1-(5-phospho-beta-D-ribosyl)-ATP + diphosphate = 5-phospho-alpha-D-ribose 1-diphosphate + ATP [RHEA:18473]
Step 2 of 9: phosphoribosyl-ATP diphosphatase (EC 3.6.1.31). Genes: hisE (D2E24_1225, A0A430FTU3)
  1-(5-phospho-beta-D-ribosyl)-ATP + H2O = 1-(5-phospho-beta-D-ribosyl)-5'-AMP + diphosphate + H(+) [RHEA:22828]
Step 3 of 9: phosphoribosyl-AMP cyclohydrolase (EC 3.5.4.19); phosphoribosyl-ATP diphosphatase (EC 3.6.1.31). Genes: hisI (D2E24_1232, A0A430FTL6)
  1-(5-phospho-beta-D-ribosyl)-5'-AMP + H2O = 1-(5-phospho-beta-D-ribosyl)-5-[(5-phospho-beta-D-ribosylamino)methylideneamino]imidazole-4-carboxamide [RHEA:20049]
  1-(5-phospho-beta-D-ribosyl)-ATP + H2O = 1-(5-phospho-beta-D-ribosyl)-5'-AMP + diphosphate + H(+) [RHEA:22828]
Step 4 of 9: 1-(5-phosphoribosyl)-5-[(5-phosphoribosylamino)methylideneamino]imidazole-4-carboxamide isomerase (EC 5.3.1.16). Genes: hisA (D2E24_0559, A0A430FVH5)
  1-(5-phospho-beta-D-ribosyl)-5-[(5-phospho-beta-D-ribosylamino)methylideneamino]imidazole-4-carboxamide = 5-[(5-phospho-1-deoxy-D-ribulos-1-ylimino)methylamino]-1-(5-phospho-beta-D-ribosyl)imidazole-4-carboxamide [RHEA:15469]
Step 5 of 9: imidazole glycerol-phosphate synthase (EC 4.3.2.10). Genes: hisF (D2E24_1233, A0A430FTL0)
  5-[(5-phospho-1-deoxy-D-ribulos-1-ylimino)methylamino]-1-(5-phospho-beta-D-ribosyl)imidazole-4-carboxamide + L-glutamine = D-erythro-1-(imidazol-4-yl)glycerol 3-phosphate + 5-amino-1-(5-phospho-beta-D-ribosyl)imidazole-4-carboxamide + L-glutamate + H(+) [RHEA:24793]
Step 5 of 9: imidazole glycerol-phosphate synthase (EC 4.3.2.10); glutaminase (EC 3.5.1.2). Genes: hisH (D2E24_0560, A0A430FV97)
  5-[(5-phospho-1-deoxy-D-ribulos-1-ylimino)methylamino]-1-(5-phospho-beta-D-ribosyl)imidazole-4-carboxamide + L-glutamine = D-erythro-1-(imidazol-4-yl)glycerol 3-phosphate + 5-amino-1-(5-phospho-beta-D-ribosyl)imidazole-4-carboxamide + L-glutamate + H(+) [RHEA:24793]
  L-glutamine + H2O = L-glutamate + NH4(+) [RHEA:15889]
Step 6 of 9: imidazoleglycerol-phosphate dehydratase (EC 4.2.1.19). Genes: hisB (D2E24_0562, A0A430FVI3)
  D-erythro-1-(imidazol-4-yl)glycerol 3-phosphate = 3-(imidazol-4-yl)-2-oxopropyl phosphate + H2O [RHEA:11040]
Step 7 of 9: histidinol-phosphate transaminase (EC 2.6.1.9). Genes: hisC (D2E24_0563, A0A430FVB5)
  L-histidinol phosphate + 2-oxoglutarate = 3-(imidazol-4-yl)-2-oxopropyl phosphate + L-glutamate [RHEA:23744]
Step 9 of 9: histidinol dehydrogenase (EC 1.1.1.23). Genes: hisD (D2E24_0564, A0A430FVI4)
  L-histidinol + 2 NAD(+) + H2O = L-histidine + 2 NADH + 3 H(+) [RHEA:20641]
